One subsystem of EMBL GEMs Gelidibacter algens ACAM 536, a genome-scale metabolic model of Gelidibacter algens ACAM 536: 7 reactions and 7 genes.
The model file names no subsystems; reactions are grouped by the subsystem or pathway that their identifiers have in BiGG, VMH, KEGG or MetaCyc, so a group may be only a fragment of its pathway.

1. Acetyl CoA C acyltransferase  decanoyl CoA, EC 2.3.1.16
   Acetyl-CoA + Decanoyl CoA <-> 3-Oxododecanoyl-CoA + CoA  (cytosol)
   Genes: WP_066433610.1

2. Acetyl CoA C acyltransferase  dodecanoyl CoA
   Acetyl-CoA + Dodecanoyl CoA n C120CoA <-> 3-Oxotetradecanoyl-CoA + CoA  (cytosol)
   Genes: WP_066433610.1

3. Acyl CoA dehydrogenase  2 methylbutnoyl CoA, EC 1.3.99.2
   O2 + 2 2-Methylbutanoyl-CoA -> 2 H2O + 2 Trans-2-Methylbut-2-enoyl-CoA  (cytosol)
   Genes: WP_066433605.1 or WP_066437594.1

4. Acyl CoA dehydrogenase  decanoyl CoA, EC 1.1.1, 1.3.99.3
   NAD+ + Decanoyl CoA <-> Trans-Dec-2-enoyl-CoA + H+ + NADH  (cytosol)
   Genes: WP_066435007.1

5. Acyl CoA dehydrogenase  dodecanoyl CoA
   NAD+ + Dodecanoyl CoA n C120CoA <-> H+ + NADH + Trans Dodec 2 enoyl CoA  (cytosol)
   Genes: WP_066435007.1

6. 3 hydroxyacyl CoA dehydrogenase
   NAD+ + 3-Hydroxy-2-methylpropanoate -> H+ + NADH + S Methylmalonate semialdehyde  (cytosol)
   Genes: WP_066438201.1

7. B-ketoacyl synthetase (n-C14:0), EC 2.3.1.41
   Acetyl-CoA + 17 H+ + 6 Malonyl-CoA + 12 NADPH -> 6 CO2 + 7 CoA + 5 H2O + 12 NADP+ + Tetradecanoate (n-C14:0)  (cytosol)
   Genes: WP_066432943.1 and WP_066434565.1

Genes: WP_066433610.1, WP_066433605.1, WP_066437594.1, WP_066435007.1, WP_066438201.1, WP_066432943.1, WP_066434565.1

Subsystem: Lipids